Target: CHD7
Organism: Homo sapiens
Evidence: text mining, prediction, high-throughput screens or automatic expansion of pathway diagrams; not curated as such by hand
Identifier: Q9P2D1
Protein name: ATP-dependent chromatin remodeler CHD7

Text-mined or predicted regulation:
ELF4 (ETS-related transcription factor Elf-4) induces transcription of CHD7 [ExTRI; PMID 23393136]
MYB (Transcriptional activator Myb) induces transcription of CHD7 [ExTRI; PMID 23208548]
NRG1 (Pro-neuregulin-1, membrane-bound isoform) induces transcription of CHD7 [ExTRI; PMID 15485921]
Transcription factors without a cited paper, each regulates transcription of CHD7: ASCL1, BCL6, CBX2, CXXC4, ESR2, ETV1, FOXA2, FOXP1, FOXP2, HMGN3, KLF9, KMT2A, MAFB, MAX, MYC, MYCN, NR5A2, PCGF2, PDX1, POU2F2, POU4F2, POU5F1, SOX2, SPIB, TERF1, YY1, ZNF83 [ReMap, DoRothEA confidence D]; CEBPA, CTCF, E2F4, EGR1, ESR1, FOS, FOXA1, GATA2, GATA3, HNF4A, MITF, PRDM14, SPI1, STAT1, TAL1 [PAZAR, DoRothEA confidence D]; E2F1 [ENCODE-proximal, PAZAR, DoRothEA confidence D]; ETS1 [HOCOMOCO, PAZAR, DoRothEA confidence C]; TFAP2C [JASPAR, PAZAR, DoRothEA confidence C]